Lysine biosynthesis in Companilactobacillus alimentarius DSM 20249

Genome GCF_002849895.1 (Bacilli); 8 of 12 orthologous groups present.

- MetL1, Aspartate kinase (COG0527; EC 2.7.2.4): LA20249_RS03150 (WP_057739721.1, 441 aa), LA20249_RS04740 (WP_057739894.1, 452 aa)
  L-aspartate + ATP = 4-phospho-L-aspartate + ADP
- Asd, Aspartate-semialdehyde dehydrogenase (COG0136; EC 1.2.1.11): LA20249_RS04700 (WP_057739907.1, 353 aa)
  L-aspartate 4-semialdehyde + phosphate + NADP(+) = 4-phospho-L-aspartate + NADPH + H(+)
- DapA, 4-hydroxy-tetrahydrodipicolinate synthase (COG0329; EC 4.3.3.7): LA20249_RS04715 (WP_057739901.1, 289 aa)
  L-aspartate 4-semialdehyde + pyruvate = (2S,4S)-4-hydroxy-2,3,4,5-tetrahydrodipicolinate + H2O + H(+)
- DapB, 4-hydroxy-tetrahydrodipicolinate reductase (COG0289; EC 1.17.1.8): LA20249_RS04710 (WP_057739903.1, 257 aa)
  (1) (S)-2,3,4,5-tetrahydrodipicolinate + NAD(+) + H2O = (2S,4S)-4-hydroxy-2,3,4,5-tetrahydrodipicolinate + NADH + H(+). (2) (S)-2,3,4,5-tetrahydrodipicolinate + NADP(+) + H2O = (2S,4S)-4-hydroxy-2,3,4,5-tetrahydrodipicolinate + NADPH + H(+)
- DapD, Tetrahydrodipicolinate N-succinyltransferase (COG2171; EC 2.3.1.117): LA20249_RS04725 (WP_057739898.1, 234 aa)
  (S)-2,3,4,5-tetrahydrodipicolinate + succinyl-CoA + H2O = (S)-2-succinylamino-6-oxoheptanedioate + CoA
- AbgB, N-acetyldiaminopimelate deacetylase (COG1473; EC 3.5.1.47): LA20249_RS04720 (WP_057739900.1, 385 aa)
  N-acetyl-(2S,6S)-2,6-diaminopimelate + H2O = (2S,6S)-2,6-diaminopimelate + acetate
- DapF, Diaminopimelate epimerase (COG0253; EC 5.1.1.7): LA20249_RS04745 (WP_057739891.1, 321 aa)
  (2S,6S)-2,6-diaminopimelate = meso-2,6-diaminopimelate
- LysA, Diaminopimelate decarboxylase (COG0019; EC 4.1.1.20): LA20249_RS04730 (WP_186809201.1, 429 aa)
  meso-2,6-diaminopimelate + H(+) = L-lysine + CO2
Not found in this genome: ARO8 (COG1167), LysX (COG0189), Lys2b (COG3320), Saccharopine reductase (COG1748)
